# Vesicle trafficking > endocytic trafficking > Retromer-mediated protein recycling > BLOC-1 regulatory complex

Organism: Chara braunii
Source: MapMan bin assignment (PLAZA 5.0)

Vesicle trafficking > endocytic trafficking > Retromer-mediated protein recycling > BLOC-1 regulatory complex > component BLOS1 (1):
CBR_g4891

Identifier: 22.4.2.4
Parent bin: Vesicle trafficking > endocytic trafficking > Retromer-mediated protein recycling
Child terms with annotated genes: Vesicle trafficking > endocytic trafficking > Retromer-mediated protein recycling > BLOC-1 regulatory complex > component BLOS1 (1)
